Lipid IV(A) biosynthesis in Acetobacter orientalis

Class: Glycolipid biosynthesis. Proteins placed by automatic annotation (unreviewed entries).

Sub-pathway: lipid IV(A) from (3R)-3-hydroxytetradecanoyl-[acyl-carrier-protein] and UDP-N-acetyl-alpha-D-glucosamine
Step 2 of 6: UDP-3-O-acyl-N-acetylglucosamine deacetylase (EC 3.5.1.108). Genes: lpxC (Abor_014_064, A0A0D6NIN6)
  a UDP-3-O-[(3R)-3-hydroxyacyl]-N-acetyl-alpha-D-glucosamine + H2O = a UDP-3-O-[(3R)-3-hydroxyacyl]-alpha-D-glucosamine + acetate [RHEA:67816]
Step 6 of 6: tetraacyldisaccharide 4'-kinase (EC 2.7.1.130). Genes: lpxK (Abor_024_163, A0A0D6NKX1)
  a lipid A disaccharide + ATP = a lipid IVA + ADP + H(+) [RHEA:67840]
